Path2Models BMID000000141064: Benzoxazinoid biosynthesis
Organism: Pectobacterium wasabiae (strain WPP163)
1 reaction and 1 gene.
The model assigns no subsystems; reactions are grouped by the KEGG pathway of their KEGG reaction, so a group may be only a fragment of its pathway. Arrows are two-way because the pipeline did not curate directions.

1. (1S,2R)-1-C-(indol-3-yl)glycerol 3-phosphate D-glyceraldehyde-3-phosphate-lyase, EC 4.1.2.8, 4.2.1.20
   indole + D-glyceraldehyde 3-phosphate ⇌ (1S,2R)-1-C-(indol-3-yl)glycerol 3-phosphate(2-)  (intracellular)
   Genes: Pecwa_2301